Tricarboxylic acid cycle in Lysobacter antibioticus

Class: Carbohydrate metabolism. Proteins placed by automatic annotation (unreviewed entries).

Sub-pathway: isocitrate from oxaloacetate
Step 1 of 2: citrate synthase (unknown stereospecificity) (EC 2.3.3.16); citrate (Si)-synthase (EC 2.3.3.1). Genes: gltA (LA76x_4161, A0A0S2FFI6)
  oxaloacetate + acetyl-CoA + H2O = citrate + CoA + H(+) [RHEA:16845]
Step 1 of 2: citrate synthase (unknown stereospecificity) (EC 2.3.3.16); citrate (Si)-synthase (EC 2.3.3.1); 2-methylcitrate synthase (EC 2.3.3.5). Genes: LA76x_3876 (A0A0S2FEQ4)
  oxaloacetate + acetyl-CoA + H2O = citrate + CoA + H(+) [RHEA:16845]
  propanoyl-CoA + oxaloacetate + H2O = (2S,3S)-2-methylcitrate + CoA + H(+) [RHEA:23780]
Step 2 of 2: aconitate hydratase (EC 4.2.1.3). Genes: acnA (LA76x_2791, A0A0S2FBK4)
  citrate = D-threo-isocitrate [RHEA:10336]
Step 2 of 2: aconitate hydratase (EC 4.2.1.3); 2-methylisocitrate dehydratase (EC 4.2.1.99). Genes: acnB (LA76x_2789, A0A0S2FBJ3)
  citrate = D-threo-isocitrate [RHEA:10336]
  (2S,3R)-3-hydroxybutane-1,2,3-tricarboxylate = 2-methyl-cis-aconitate + H2O [RHEA:17941]

Sub-pathway: succinate from succinyl-CoA (ligase route)
Step 1 of 1: succinate--CoA ligase (ADP-forming) (EC 6.2.1.5); succinate--CoA ligase (GDP-forming) (EC 6.2.1.4). Genes: sucD (LA76x_1202, A0A0S2DX95), sucC (LA76x_1201, A0A0S2F764)
  succinate + ATP + CoA = succinyl-CoA + ADP + phosphate [RHEA:17661]
  GTP + succinate + CoA = succinyl-CoA + GDP + phosphate [RHEA:22120]

Sub-pathway: fumarate from succinate (eukaryal route)
Step 1 of 1: succinate dehydrogenase (EC 1.3.5.1). Genes: sdhA (LA76x_2196, A0A0S2F9W0)
  a quinone + succinate = fumarate + a quinol [RHEA:40523]

Sub-pathway: (S)-malate from fumarate
Step 1 of 1: fumarate hydratase (EC 4.2.1.2). Genes: fumC (LA76x_2502, A0A0S2FAQ2)
  (S)-malate = fumarate + H2O [RHEA:12460]

Not placed at a step:
Other members. Genes: sdhD (LA76x_2195, A0A0S2DVF3)
